Organism: Acer truncatum
Source: MapMan bin assignment (PLAZA 5.0)

Genes assigned to this bin (1):
- Atru.chr7.18

MapMan bin: Protein translocation > endoplasmic reticulum > co-translational insertion system > SRP (signal recognition particle) receptor complex > component SR-alpha
Identifier: 23.3.1.2.1
Parent bin: Protein translocation > endoplasmic reticulum > co-translational insertion system > SRP (signal recognition particle) receptor complex
